Organism: Solanum lycopersicum
Source: MapMan bin assignment (MapMan store resource 539)

Genes assigned to this bin (3):
- LOC101249180 (NADPH-dependent aldehyde reductase-like protein, chloroplastic)
- LOC101249464 (NADPH-dependent aldehyde reductase-like protein, chloroplastic)
- Solyc08g008430

MapMan bin: Lipid metabolism > phytosterol metabolism > phytosterol C4-demethylation complex > sterone ketoreductase component SKR
Identifier: 5.5.2.4
Parent bin: Lipid metabolism > phytosterol metabolism > phytosterol C4-demethylation complex
